Organism: Flagellimonas aquimarina. Proteins placed by automatic annotation (unreviewed entries).

Sub-pathway: 2-hydroxy-3-oxobutyl phosphate from D-ribulose 5-phosphate
Step 1 of 1: 3,4-dihydroxy-2-butanone-4-phosphate synthase (EC 4.1.99.12). Genes: ribB (DKG77_10770, A0A316KYR8)
  D-ribulose 5-phosphate = (2S)-2-hydroxy-3-oxobutyl phosphate + formate + H(+) [RHEA:18457]

Sub-pathway: 5-amino-6-(D-ribitylamino)uracil from GTP
Step 2 of 4: diaminohydroxyphosphoribosylaminopyrimidine deaminase (EC 3.5.4.26); 5-amino-6-(5-phosphoribosylamino)uracil reductase (EC 1.1.1.193). Genes: ribD (DKG77_10220, A0A316KXR9)
  2,5-diamino-6-hydroxy-4-(5-phosphoribosylamino)-pyrimidine + H2O + H(+) = 5-amino-6-(5-phospho-D-ribosylamino)uracil + NH4(+) [RHEA:21868]
  5-amino-6-(5-phospho-D-ribitylamino)uracil + NADP(+) = 5-amino-6-(5-phospho-D-ribosylamino)uracil + NADPH + H(+) [RHEA:17845]

Sub-pathway: riboflavin from 2-hydroxy-3-oxobutyl phosphate and 5-amino-6-(D-ribitylamino)uracil
Step 1 of 2: 6,7-dimethyl-8-ribityllumazine synthase (EC 2.5.1.78). Genes: ribH (DKG77_08790, A0A316L083)
  (2S)-2-hydroxy-3-oxobutyl phosphate + 5-amino-6-(D-ribitylamino)uracil = 6,7-dimethyl-8-(1-D-ribityl)lumazine + phosphate + 2 H2O + H(+) [RHEA:26152]

Pathway: riboflavin biosynthesis (cofactor biosynthesis) in Flagellimonas aquimarina.
